# Protein biosynthesis > ribosome biogenesis > large ribosomal subunit (LSU) > LSU processome > 60S ribosomal subunit cytoplasmic maturation > maturation factor (REIL)

Organism: Carpinus fangiana
Source: MapMan bin assignment (PLAZA 5.0)

Genes assigned to this bin (3):
- Cfa024431
- Cfa013262
- Cfa025296

Identifier: 17.1.2.2.3.2
Parent bin: Protein biosynthesis > ribosome biogenesis > large ribosomal subunit (LSU) > LSU processome > 60S ribosomal subunit cytoplasmic maturation
